Ubiquinone biosynthesis in Zymobacter palmae

Class: Cofactor biosynthesis. Proteins placed by automatic annotation (unreviewed entries).

Member: chorismate lyase (EC 4.1.3.40). Genes: ubiC (ZBT109_1740, A0A348HFT8)
  chorismate = 4-hydroxybenzoate + pyruvate [RHEA:16505]
Member: 4-hydroxybenzoate polyprenyltransferase (EC 2.5.1.39). Genes: ubiA (ZBT109_0082, A0A348HB80)
  all-trans-octaprenyl diphosphate + 4-hydroxybenzoate = 4-hydroxy-3-(all-trans-octaprenyl)benzoate + diphosphate [RHEA:27782]
Member: 2-methoxy-6-polyprenyl-1,4-benzoquinol methylase (EC 2.1.1.201); demethylmenaquinone methyltransferase (EC 2.1.1.163). Genes: ubiE (ZBT109_0768, A0A348HD42)
  a 2-methoxy-6-(all-trans-polyprenyl)benzene-1,4-diol + S-adenosyl-L-methionine = a 5-methoxy-2-methyl-3-(all-trans-polyprenyl)benzene-1,4-diol + S-adenosyl-L-homocysteine + H(+) [RHEA:28286]
  a 2-demethylmenaquinol + S-adenosyl-L-methionine = a menaquinol + S-adenosyl-L-homocysteine + H(+) [RHEA:42640]
Member: 4-hydroxy-3-polyprenylbenzoate decarboxylase (EC 4.1.1.98). Genes: ubiD (ZBT109_0752, A0A348HD26)
  a 4-hydroxy-3-(all-trans-polyprenyl)benzoate + H(+) = a 2-(all-trans-polyprenyl)phenol + CO2 [RHEA:41680]
Member: 3-demethylubiquinol 3-O-methyltransferase (EC 2.1.1.64); 2-polyprenyl-6-hydroxyphenol methylase (EC 2.1.1.222). Genes: ubiG (ZBT109_1446, A0A348HF04)
  a 3-demethylubiquinol + S-adenosyl-L-methionine = a ubiquinol + S-adenosyl-L-homocysteine + H(+) [RHEA:44380]
  a 3-(all-trans-polyprenyl)benzene-1,2-diol + S-adenosyl-L-methionine = a 2-methoxy-6-(all-trans-polyprenyl)phenol + S-adenosyl-L-homocysteine + H(+) [RHEA:31411]
Other members. Genes: ZBT109_0168 (A0A348HBG4), ZBT109_0169 (A0A348HBG5), ZBT109_0760 (A0A348HD34), ubiB (ZBT109_0766, A0A348HD40), ubiJ (ZBT109_0767, A0A348HD41), ubiK (ZBT109_2496, A0A348HHX4), ubiT (ZBT109_2511, A0A348HHY9), ubiV (ZBT109_2519, A0A348HHZ7), ubiU (ZBT109_2520, A0A348HHZ8)
